One subsystem of EMBL GEMs Porphyrobacter colymbi JCM 18338, a genome-scale metabolic model of Porphyrobacter colymbi JCM 18338: 6 reactions and 2 genes.
The model file names no subsystems; reactions are grouped by the subsystem or pathway that their identifiers have in BiGG, VMH, KEGG or MetaCyc, so a group may be only a fragment of its pathway.

1. Dehydroshikimate dehydratase, EC 4.2.1.118
   3-Dehydroshikimate -> H2O + 3,4-Dihydroxybenzoate  (cytosol)

2. Protocatechuate 3 4 dioxygenase, EC 1.13.11.3
   O2 + 3,4-Dihydroxybenzoate -> 2 H+ + Cis,cis-Butadiene-1,2,4-tricarboxylate  (cytosol)

3. MUCCY kt, EC 5.5.1.2
   H+ + Cis,cis-Butadiene-1,2,4-tricarboxylate -> 4-Carboxymuconolactone  (cytosol)

4. 4CMLCL kt, EC 4.1.1.44
   H+ + 4-Carboxymuconolactone -> CO2 + 5-Oxo-4,5-dihydrofuran-2-acetate  (cytosol)
   Genes: WP_081096823.1

5. 3-oxoadipate enol-lactone hydrolase, EC 3.1.1.24
   H2O + 5-Oxo-4,5-dihydrofuran-2-acetate -> H+ + 3-Oxoadipate  (cytosol)
   Genes: WP_086739696.1

6. 3-oxoadipate CoA-transferase, EC 2.8.3.6
   Succinyl-CoA + 3-Oxoadipate -> 3-Oxoadipyl-CoA + Succinate  (cytosol)

Subsystem: Aromatic Compounds Degradation, B Ketoadipate pathway